Organism: Trochodendron aralioides
Source: MapMan bin assignment (PLAZA 5.0)

Protein factor (1):
TAR383G0717

Protein factor (2):
TAR362G1094, TAR636G0846

Protein factor (2):
TAR320G0003 TAR623G1133

Protein factor (1):
TAR626G0254

MapMan bin: RNA processing > pre-mRNA splicing > U2-type-intron-specific major spliceosome > U4/U6 U5 small nuclear ribonucleoprotein particle (snRNP)
Identifier: 16.2.1.5
Parent bin: RNA processing > pre-mRNA splicing > U2-type-intron-specific major spliceosome
Child terms with annotated genes: RNA processing > pre-mRNA splicing > U2-type-intron-specific major spliceosome > U4/U6 U5 small nuclear ribonucleoprotein particle (snRNP) > protein factor (snRNP27) (1); RNA processing > pre-mRNA splicing > U2-type-intron-specific major spliceosome > U4/U6 U5 small nuclear ribonucleoprotein particle (snRNP) > protein factor (SNU23) (2); RNA processing > pre-mRNA splicing > U2-type-intron-specific major spliceosome > U4/U6 U5 small nuclear ribonucleoprotein particle (snRNP) > protein factor (PRPF3) (2); RNA processing > pre-mRNA splicing > U2-type-intron-specific major spliceosome > U4/U6 U5 small nuclear ribonucleoprotein particle (snRNP) > protein factor (USP39) (1)
